Carbon fixation in photosynthetic organisms - Pseudomonas entomophila
KEGG pathway pen00710
Organism: Pseudomonas entomophila (Prokaryotes > Bacteria > other Gammaproteobacteria > Pseudomonas)
Derived from the reference map by orthology, which does not show that the pathway is active here.
Class: Metabolism > Energy metabolism

CAM (Crassulacean acid metabolism), dark (module M00168, complete in this genome)
(1) Phosphoenolpyruvate + CO2 => Oxaloacetate. Orthophosphate + Oxaloacetate <=> H2O + Phosphoenolpyruvate + CO2 (R00345, EC 4.1.1.31). Catalysed by phosphoenolpyruvate carboxylase: ppc (PSEEN1264).
(2) Oxaloacetate => (S)-Malate. (S)-Malate + NAD+ <=> Oxaloacetate + NADH + H+ (R00342, EC 1.1.1.37). Catalysed by malate dehydrogenase: mdh (PSEEN2621).

Reductive pentose phosphate cycle (Calvin cycle) (module M00165, partly present)
(1) CO2 + D-Ribulose 1,5-bisphosphate => 3-Phospho-D-glycerate. Reaction R00024. No gene is listed for this step.
(2) 3-Phospho-D-glycerate => 3-Phospho-D-glyceroyl phosphate. ATP + 3-Phospho-D-glycerate <=> ADP + 3-Phospho-D-glyceroyl phosphate (R01512, EC 2.7.2.3). Catalysed by phosphoglycerate kinase: pgk (PSEEN5022).
(3) 3-Phospho-D-glyceroyl phosphate => D-Glyceraldehyde 3-phosphate. D-Glyceraldehyde 3-phosphate + Orthophosphate + NAD+ <=> 3-Phospho-D-glyceroyl phosphate + NADH + H+ (R01061, EC 1.2.1.12). Catalysed by glyceraldehyde 3-phosphate dehydrogenase (phosphorylating): gap-2 (PSEEN3714), gap-1 (PSEEN4418).
(4) D-Glyceraldehyde 3-phosphate <=> Glycerone phosphate (R01015, EC 5.3.1.1). Catalysed by triosephosphate isomerase (TIM): tpiA (PSEEN0790).
(5) D-Glyceraldehyde 3-phosphate + Glycerone phosphate => D-Fructose 1,6-bisphosphate. D-Fructose 1,6-bisphosphate <=> Glycerone phosphate + D-Glyceraldehyde 3-phosphate (R01068, EC 4.1.2.13). Catalysed by fructose-bisphosphate aldolase, class II: fda (PSEEN5019).
(6) D-Fructose 1,6-bisphosphate => D-Fructose 6-phosphate. D-Fructose 1,6-bisphosphate + H2O <=> D-Fructose 6-phosphate + Orthophosphate (R00762, EC 3.1.3.11). Catalysed by fructose-1,6-bisphosphatase I: fbp (PSEEN5106).
(7) D-Fructose 6-phosphate + D-Glyceraldehyde 3-phosphate <=> D-Erythrose 4-phosphate + D-Xylulose 5-phosphate (R01067, EC 2.2.1.1). Catalysed by transketolase: tktA (PSEEN5024).
(8) D-Erythrose 4-phosphate + Glycerone phosphate => Sedoheptulose 1,7-bisphosphate. Sedoheptulose 1,7-bisphosphate <=> Glycerone phosphate + D-Erythrose 4-phosphate (R01829, EC 4.1.2.13). Catalysed by fructose-bisphosphate aldolase, class II: fda.
(9) From the product of step 7: D-Erythrose 4-phosphate + D-Fructose 6-phosphate => Sedoheptulose 7-phosphate + D-Glyceraldehyde 3-phosphate. Sedoheptulose 7-phosphate + D-Glyceraldehyde 3-phosphate <=> D-Erythrose 4-phosphate + D-Fructose 6-phosphate (R08575, EC 2.2.1.2). Catalysed by transaldolase: tal (PSEEN3692).
(10) From the product of step 8: Sedoheptulose 1,7-bisphosphate => Sedoheptulose 7-phosphate. Reaction R01845. No gene is listed for this step.
(11) Sedoheptulose 7-phosphate + D-Glyceraldehyde 3-phosphate <=> D-Ribose 5-phosphate + D-Xylulose 5-phosphate (R01641, EC 2.2.1.1). Catalysed by transketolase: tktA.
(12) D-Ribose 5-phosphate <=> D-Ribulose 5-phosphate (R01056, EC 5.3.1.6). Catalysed by ribose 5-phosphate isomerase A: rpiA (PSEEN5243).
(13) From the product of step 11: D-Xylulose 5-phosphate => D-Ribulose 5-phosphate. D-Ribulose 5-phosphate <=> D-Xylulose 5-phosphate (R01529, EC 5.1.3.1). Catalysed by ribulose-phosphate 3-epimerase: rpe (PSEEN0442).
(14) D-Ribulose 5-phosphate => D-Ribulose 1,5-bisphosphate. Reaction R01523. No gene is listed for this step.

Further reactions
- Oxaloacetate => Phosphoenolpyruvate. ATP + Oxaloacetate <=> ADP + Phosphoenolpyruvate + CO2 (R00341, EC 4.1.1.49). Catalysed by phosphoenolpyruvate carboxykinase (ATP): pck (PSEEN0234).
- (S)-Malate <=> Pyruvate + CO2. (S)-Malate + NADP+ <=> Pyruvate + CO2 + NADPH + H+ (R00216, EC 1.1.1.40). Catalysed by malate dehydrogenase (oxaloacetate-decarboxylating)(NADP+): PSEEN0327.

Modules complete in this genome
- CAM (Crassulacean acid metabolism), dark (M00168)
